Phenylalanine, tyrosine and tryptophan biosynthesis - Calycomorphotria hydatis
KEGG pathway chya00400
Organism: Calycomorphotria hydatis (Prokaryotes > Bacteria > Planctomycetota > Calycomorphotria)
Derived from the reference map by orthology, which does not show that the pathway is active here.
Class: Metabolism > Amino acid metabolism

## Tryptophan biosynthesis, chorismate => tryptophan (module M00023, complete in this genome)
(1) Chorismate => Anthranilate. Chorismate + Ammonia <=> Anthranilate + Pyruvate + H2O (R00985, EC 4.1.3.27). Catalysed by anthranilate synthase component I: trpE (V22_23380); anthranilate synthase component II: pabA (V22_34790). Alternatively: Chorismate + L-Glutamine <=> Anthranilate + Pyruvate + L-Glutamate (R00986, EC 4.1.3.27). Catalysed by anthranilate synthase component I: trpE; anthranilate synthase component II: pabA.
(2) Anthranilate <=> N-(5-Phospho-D-ribosyl)anthranilate. N-(5-Phospho-D-ribosyl)anthranilate + Diphosphate <=> Anthranilate + 5-Phospho-alpha-D-ribose 1-diphosphate (R01073, EC 2.4.2.18). Catalysed by anthranilate phosphoribosyltransferase: trpD (V22_17270).
(3) N-(5-Phospho-D-ribosyl)anthranilate <=> 1-(2-Carboxyphenylamino)-1-deoxy-D-ribulose 5-phosphate (R03509, EC 5.3.1.24). Catalysed by phosphoribosylanthranilate isomerase: trpF (V22_40860).
(4) 1-(2-Carboxyphenylamino)-1-deoxy-D-ribulose 5-phosphate <=> Indoleglycerol phosphate. 1-(2-Carboxyphenylamino)-1-deoxy-D-ribulose 5-phosphate <=> Indoleglycerol phosphate + CO2 + H2O (R03508, EC 4.1.1.48). Catalysed by indole-3-glycerol phosphate synthase: trpC (V22_37930).
(5) Indoleglycerol phosphate <=> L-Tryptophan. L-Serine + Indoleglycerol phosphate <=> L-Tryptophan + D-Glyceraldehyde 3-phosphate + H2O (R02722, EC 4.2.1.20). Catalysed by tryptophan synthase alpha chain: trpA (V22_30540); tryptophan synthase beta chain: trpB (V22_30530).

## Shikimate pathway, phosphoenolpyruvate + erythrose-4P => chorismate (module M00022, partly present)
(1) Phosphoenolpyruvate + D-Erythrose 4-phosphate => 2-Dehydro-3-deoxy-D-arabino-heptonate 7-phosphate. Phosphoenolpyruvate + D-Erythrose 4-phosphate + H2O <=> 2-Dehydro-3-deoxy-D-arabino-heptonate 7-phosphate + Orthophosphate (R01826, EC 2.5.1.54). Catalysed by 3-deoxy-7-phosphoheptulonate synthase: aroF_1 (V22_09120); 3-deoxy-7-phosphoheptulonate synthase: aroF_2 (V22_42170).
(2) 2-Dehydro-3-deoxy-D-arabino-heptonate 7-phosphate => 3-Dehydroquinate. 2-Dehydro-3-deoxy-D-arabino-heptonate 7-phosphate <=> 3-Dehydroquinate + Orthophosphate (R03083, EC 4.2.3.4). Catalysed by 3-dehydroquinate synthase: aroB_1 (V22_02740), aroB_2 (V22_21070).
(3) 3-Dehydroquinate <=> 3-Dehydroshikimate. Reaction R03084. No gene is listed for this step.
(4) 3-Dehydroshikimate <=> Shikimate. Reaction R02413. No gene is listed for this step.
(5) Shikimate => Shikimate 3-phosphate. ATP + Shikimate <=> ADP + Shikimate 3-phosphate (R02412, EC 2.7.1.71). Catalysed by shikimate kinase: aroK_1 (V22_00160), aroK_2 (V22_25680).
(6) Shikimate 3-phosphate <=> 5-O-(1-Carboxyvinyl)-3-phosphoshikimate. Phosphoenolpyruvate + Shikimate 3-phosphate <=> Orthophosphate + 5-O-(1-Carboxyvinyl)-3-phosphoshikimate (R03460, EC 2.5.1.19). Catalysed by 3-phosphoshikimate 1-carboxyvinyltransferase: aroA (V22_41800).
(7) 5-O-(1-Carboxyvinyl)-3-phosphoshikimate => Chorismate. 5-O-(1-Carboxyvinyl)-3-phosphoshikimate <=> Chorismate + Orthophosphate (R01714, EC 4.2.3.5). Catalysed by chorismate synthase: aroC (V22_15420).

## Phenylalanine biosynthesis, chorismate => phenylpyruvate => phenylalanine (module M00024, partly present)
(1) Chorismate <=> Prephenate (R01715, EC 5.4.99.5). Catalysed by chorismate mutase: aroH (V22_16220); chorismate mutase / prephenate dehydratase: pheA (V22_32160).
(2) Prephenate => Phenylpyruvate. Prephenate <=> Phenylpyruvate + H2O + CO2 (R01373, EC 4.2.1.51). Catalysed by chorismate mutase / prephenate dehydratase: pheA.
(3) Phenylpyruvate <=> L-Phenylalanine. L-Phenylalanine + 2-Oxoglutarate <=> Phenylpyruvate + L-Glutamate (R00694, EC 2.6.1.1, 2.6.1.9). Catalysed by aspartate aminotransferase: V22_09660, V22_15450; histidinol-phosphate aminotransferase: hisC (V22_34020).

## Further reactions
* Prephenate <=> 3-(4-Hydroxyphenyl)pyruvate. Prephenate + NAD+ <=> 3-(4-Hydroxyphenyl)pyruvate + CO2 + NADH + H+ (R01728, EC 1.3.1.12). Catalysed by cyclohexadieny/prephenate dehydrogenase: V22_26400.
* 3-(4-Hydroxyphenyl)pyruvate <=> L-Tyrosine. L-Tyrosine + 2-Oxoglutarate <=> 3-(4-Hydroxyphenyl)pyruvate + L-Glutamate (R00734, EC 2.6.1.1, 2.6.1.9). Catalysed by aspartate aminotransferase: V22_09660, V22_15450; histidinol-phosphate aminotransferase: hisC.
* L-Arogenate => L-Tyrosine. L-Arogenate + NAD+ <=> L-Tyrosine + CO2 + NADH + H+ (R00732, EC 1.3.1.43). Catalysed by cyclohexadieny/prephenate dehydrogenase: V22_26400.
* L-Arogenate => L-Phenylalanine. L-Arogenate <=> L-Phenylalanine + H2O + CO2 (R00691, EC 4.2.1.51). Catalysed by chorismate mutase / prephenate dehydratase: pheA.
* Indoleglycerol phosphate <=> Indole. Indoleglycerol phosphate <=> Indole + D-Glyceraldehyde 3-phosphate (R02340, EC 4.2.1.20). Catalysed by tryptophan synthase alpha chain: trpA; tryptophan synthase beta chain: trpB.
* Indole => L-Tryptophan. L-Serine + Indole <=> L-Tryptophan + H2O (R00674, EC 4.2.1.20). Catalysed by tryptophan synthase alpha chain: trpA; tryptophan synthase beta chain: trpB.

## Compounds on the reference map, across all species
Phosphoenolpyruvate; L-Tryptophan; L-Phenylalanine; L-Tyrosine; Anthranilate; 5-Phospho-alpha-D-ribose 1-diphosphate; Phenylpyruvate; 3,4-Dihydroxybenzoate; Chorismate; Prephenate; D-Erythrose 4-phosphate; Quinate; D-Fructose 1,6-bisphosphate; L-Aspartate 4-semialdehyde; Indole; Shikimate; 3-Hydroxybenzoate; L-Arogenate; 3-Dehydroquinate; D-Fructose 1-phosphate; 3-(4-Hydroxyphenyl)pyruvate; 5-O-(1-Carboxyvinyl)-3-phosphoshikimate; 1-(2-Carboxyphenylamino)-1-deoxy-D-ribulose 5-phosphate; 3-Dehydroshikimate; Shikimate 3-phosphate; Indoleglycerol phosphate; N-(5-Phospho-D-ribosyl)anthranilate; 2-Dehydro-3-deoxy-D-arabino-heptonate 7-phosphate; 6-Deoxy-5-ketofructose 1-phosphate; 2-Amino-3,7-dideoxy-D-threo-hept-6-ulosonic acid; L-Homophenylalanine; 2-Oxo-4-phenylbutyric acid; 2-Benzylmalic acid; 3-Benzylmalic acid; (4R,5R)-4,5-Dihydroxycyclohexa-1(6),2-diene-1-carboxylate

## Modules complete in this genome
* Tryptophan biosynthesis, chorismate => tryptophan (M00023)

## Related pathways
* Glycolysis / Gluconeogenesis; Pentose phosphate pathway; Ubiquinone and other terpenoid-quinone biosynthesis; Tyrosine metabolism; Phenylalanine metabolism; Benzoate degradation; Tryptophan metabolism; Carbon fixation by Calvin cycle; Folate biosynthesis
